Organism: Geobacter pickeringii. Proteins placed by automatic annotation (unreviewed entries).

Member: molybdopterin synthase (EC 2.8.1.12). Genes: GPICK_04545 (A0A0B5B809)
  2 [molybdopterin-synthase sulfur-carrier protein]-C-terminal-Gly-aminoethanethioate + cyclic pyranopterin phosphate + H2O = molybdopterin + 2 [molybdopterin-synthase sulfur-carrier protein]-C-terminal Gly-Gly + 2 H(+) [RHEA:26333]
Member: molybdopterin adenylyltransferase (EC 2.7.7.75). Genes: GPICK_04515 (A0A0B5B849)
  molybdopterin + ATP + H(+) = adenylyl-molybdopterin + diphosphate [RHEA:31331]
Member: molybdopterin molybdotransferase (EC 2.10.1.1). Genes: GPICK_04525 (A0A0B5BCC9), GPICK_01855 (A0A0B5BDY3), GPICK_09465 (A0A0B5BEG0)
  adenylyl-molybdopterin + molybdate = Mo-molybdopterin + AMP + H(+) [RHEA:35047]
Member: GTP 3',8-cyclase (EC 4.1.99.22). Genes: moaA (GPICK_01850, A0A0B5BCJ1)
  GTP + AH2 + S-adenosyl-L-methionine = (8S)-3',8-cyclo-7,8-dihydroguanosine 5'-triphosphate + 5'-deoxyadenosine + L-methionine + A + H(+) [RHEA:49576]
Member: cyclic pyranopterin monophosphate synthase (EC 4.6.1.17). Genes: moaC (GPICK_04520, A0A0B5B807)
  (8S)-3',8-cyclo-7,8-dihydroguanosine 5'-triphosphate = cyclic pyranopterin phosphate + diphosphate [RHEA:49580]

Pathway: molybdopterin biosynthesis (cofactor biosynthesis) in Geobacter pickeringii.
